# External stimuli response > light > red/far red light > substrate adaptor of  phytochrome signalling SCF ubiquitin ligase (EID1)

Organism: Allium sativum
Source: MapMan bin assignment (PLAZA 5.0)

Genes assigned to this bin (2):
- Asa6G02805
- Asa6G02955

Identifier: 26.1.1.4
Parent bin: External stimuli response > light > red/far red light
